Vitamins and Cofactor Biosynthesis in Succinispira mobilis DSM 6222
Subsystem of EMBL GEMs Succinispira mobilis DSM 6222, a genome-scale metabolic model of Succinispira mobilis DSM 6222. It holds 5 reactions and 3 genes.
The model file names no subsystems; reactions are grouped by the subsystem or pathway that their identifiers have in BiGG, VMH, KEGG or MetaCyc, so a group may be only a fragment of its pathway.

1. Hydroxymethylpyrimidine kinase (CTP)
   4-Amino-5-hydroxymethyl-2-methylpyrimidine + CTP -> 4-Amino-2-methyl-5-phosphomethylpyrimidine + CDP + H+  (cytosol)
   Genes: WP_019879324.1

2. Hydroxymethylpyrimidine kinase (UTP)
   4-Amino-5-hydroxymethyl-2-methylpyrimidine + UTP -> 4-Amino-2-methyl-5-phosphomethylpyrimidine + H+ + UDP  (cytosol)
   Genes: WP_019879324.1

3. Hydroxymethylpyrimidine kinase (GTP)
   4-Amino-5-hydroxymethyl-2-methylpyrimidine + GTP -> 4-Amino-2-methyl-5-phosphomethylpyrimidine + GDP + H+  (cytosol)
   Genes: WP_019879324.1

4. 2C-methyl-D-erythritol 2,4 cyclodiphosphate dehydratase
   2-C-methyl-D-erythritol 2,4-cyclodiphosphate + H+ + Ferredoxin (reduced form 4:2) -> 1-hydroxy-2-methyl-2-(E)-butenyl 4-diphosphate + H2O + Ferredoxin (oxidized form 4:2)  (cytosol)
   Genes: WP_033297094.1

5. Phosphopantothenate-cysteine ligase, EC 6.3.2.5
   D-4'-Phosphopantothenate + CTP + L-Cysteine -> N-((R)-4-Phosphopantothenoyl)-L-cysteine + CDP + H+ + Phosphate  (cytosol)
   Genes: WP_019880501.1